Phospholipid metabolism in Candidatus Cryosericum odellii

Class: Lipid metabolism. Proteins placed by automatic annotation (unreviewed entries).

Member: acyl phosphate:glycerol-3-phosphate acyltransferase (EC 2.3.1.275). Genes: plsY (SMC6_04775, A0A398D3U5)
  an acyl phosphate + sn-glycerol 3-phosphate = a 1-acyl-sn-glycero-3-phosphate + phosphate [RHEA:34075]
Member: phosphate acyltransferase (EC 2.3.1.274). Genes: plsX (SMC6_02220, A0A398DQ87)
  a fatty acyl-[ACP] + phosphate = an acyl phosphate + holo-[ACP] [RHEA:42292]
